Organism: Schrenkiella parvula
Source: MapMan bin assignment (PLAZA 5.0)

Genes assigned to this bin (6):
Sp2g30790, Sp5g28230, Sp5g28260, Sp5g27360, Sp5g28240, Sp1g15940

MapMan bin: Protein homeostasis > proteolysis > protease inhibitor activities > Kunitz protease inhibitor
Identifier: 19.4.6.2
Parent bin: Protein homeostasis > proteolysis > protease inhibitor activities
